Butanoate metabolism in unclassified Christensenellaceae-Catabacteriaceae (metagenomic species pangenome msp_1072)
Subsystem of Gut microbiome atlas model msp_1072, a genome-scale metabolic model of unclassified Christensenellaceae-Catabacteriaceae (metagenomic species pangenome msp_1072). It holds 6 reactions.
The model file names no subsystems; reactions are grouped by the subsystem or pathway that their identifiers have in BiGG, VMH, KEGG or MetaCyc, so a group may be only a fragment of its pathway.

1. butyraldehyde:NAD+ oxidoreductase (CoA-acetylating) (rxn00869), EC 1.2.1.10, 1.2.1.57
   NAD + CoA + Butanal => NADH + H+ + Butyryl-CoA  (cytosol)

2. 4-Hydroxybutanoate:NAD+ oxidoreductase (rxn01201), EC 1.1.1.61
   NADH + H+ + 4-Oxobutanoate => NAD + 4-Hydroxybutanoate  (cytosol)

3. acetyl-CoA: 4-hydroxybutanoate CoA transferase (rxn03641), EC 2.8.3.-
   Acetyl-CoA + 4-Hydroxybutanoate <=> Acetate + 4-Hydroxybutyryl-CoA  (cytosol)

4. 4-hydroxybutyryl-CoA dehydratase (rxn03642), EC 4.2.1.120
   4-Hydroxybutyryl-CoA <=> H2O + 3-Butenoyl-CoA  (cytosol)

5. Vinylacetyl-CoA delta3-delta2-isomerase (rxn02171), EC 5.3.3.3
   3-Butenoyl-CoA <=> Crotonyl-CoA  (cytosol)

6. 3-Butyn-1-al:NAD+ oxidoreductase (rxn03468), EC 1.2.1.3
   H2O + NAD + 3-Butyn-1-al => NADH + 2 H+ + 3-Butynoate  (cytosol)